# Cyanoamino acid metabolism - Streptomyces coelicolor
KEGG pathway sco00460
Organism: Streptomyces coelicolor (Prokaryotes > Bacteria > Actinomycetota > Streptomyces)
Projected from a reference pathway through KEGG orthologs, so not all of it need apply to this organism.
Class: Metabolism > Metabolism of other amino acids

## Reactions
- 3-Cyano-L-alanine => gamma-Glutamyl-beta-cyanoalanine. 3-Cyano-L-alanine + L-Glutamate <=> gamma-Glutamyl-beta-cyanoalanine + H2O (R03970, EC 2.3.2.2). Catalysed by gamma-glutamyltranspeptidase / glutathione hydrolase: SC7H1.15 (SCO5945), SC3C8.26 (SCO6407), SC9B5.11 (SCO6444).
- 3-Aminopropiononitrile => gamma-Glutamyl-beta-aminopropiononitrile. 3-Aminopropiononitrile + L-Glutamate <=> gamma-Glutamyl-beta-aminopropiononitrile + H2O (R03971, EC 2.3.2.2). Catalysed by gamma-glutamyltranspeptidase / glutathione hydrolase: SC7H1.15, SC3C8.26, SC9B5.11.
- Dhurrin => (S)-4-Hydroxymandelonitrile. Dhurrin + H2O <=> (S)-4-Hydroxymandelonitrile + beta-D-Glucose (R10035, EC 3.2.1.21). Catalysed by beta-glucosidase: SCF51A.36 (SCO0458), SC5H4.09c (SCO5685), SCO6597; beta-glucosidase: SCG22.05 (SCO1059), SCC117.04 (SCO2531), 2SCC13.06 (SCO2798), SC1F2.01 (SCO6604), SC5F1.12 (SCO7558).
- Glycine <=> L-Serine. 5,10-Methylenetetrahydrofolate + Glycine + H2O <=> Tetrahydrofolate + L-Serine (R00945, EC 2.1.2.1). Catalysed by glycine hydroxymethyltransferase: SC5G8.05 (SCO4837), glyA3 (SCO5364), glyA2 (SCO5470).
- Prunasin => Mandelonitrile. Prunasin + H2O <=> Mandelonitrile + D-Glucose (R02558, EC 3.2.1.21). Catalysed by beta-glucosidase: SCF51A.36, SC5H4.09c, SCO6597; beta-glucosidase: SCG22.05, SCC117.04, 2SCC13.06, SC1F2.01, SC5F1.12.
- Amygdalin => Prunasin. Prunasin + D-Glucose <=> Amygdalin + H2O (R02985, EC 3.2.1.21). Catalysed by beta-glucosidase: SCF51A.36, SC5H4.09c, SCO6597; beta-glucosidase: SCG22.05, SCC117.04, 2SCC13.06, SC1F2.01, SC5F1.12.
- Lotaustralin => (2R)-2-Hydroxy-2-methylbutanenitrile. Lotaustralin + H2O <=> (2R)-2-Hydroxy-2-methylbutanenitrile + beta-D-Glucose (R10039, EC 3.2.1.21). Catalysed by beta-glucosidase: SCF51A.36, SC5H4.09c, SCO6597; beta-glucosidase: SCG22.05, SCC117.04, 2SCC13.06, SC1F2.01, SC5F1.12.
- Linamarin => Acetone cyanohydrin. Linamarin + H2O <=> Acetone cyanohydrin + beta-D-Glucose (R10040, EC 3.2.1.21). Catalysed by beta-glucosidase: SCF51A.36, SC5H4.09c, SCO6597; beta-glucosidase: SCG22.05, SCC117.04, 2SCC13.06, SC1F2.01, SC5F1.12.
